# Nucleotide metabolism > purines > phosphotransfers > adenylate kinase

Organism: Populus trichocarpa
Source: MapMan bin assignment (PLAZA 5.0)

Genes assigned to this bin (10):
LOC7457895 LOC7455660 LOC112325859 LOC7455275 LOC18104313 LOC7463112 LOC7458627 LOC7463110 LOC7484463 LOC7470033

Identifier: 6.1.4.1
Parent bin: Nucleotide metabolism > purines > phosphotransfers
